# Solute transport > carrier-mediated transport > APC superfamily > AAAP family > amino acid transporter (ANT)

Organism: Triticum turgidum
Source: MapMan bin assignment (PLAZA 5.0)

Genes assigned to this bin (10):
TRITD2Av1G166110, TRITD2Av1G238520, TRITD2Bv1G138950, TRITD2Bv1G200180, TRITD5Av1G230920, TRITD5Av1G230930, TRITD5Bv1G107890, TRITD5Bv1G230170, TRITD6Av1G161730, TRITD6Bv1G147730

Identifier: 24.2.3.4.4
Parent bin: Solute transport > carrier-mediated transport > APC superfamily > AAAP family
